Glutamate degradation

Organism: Zea mays
Source: Plant Reactome R-ZMA-1119458; GO: GABA shunt (GO:0006540)

Inferred computationally, by protein orthology, from the curated rice pathway; names of forms and residue numbers follow that pathway's proteins.

Parent pathway: Amino acid catabolism

Steps in order:

Step 1: Formation of GABA
L-Glu → CO2 + GABA
Compartment: cytosol
Catalysed by: GAD, glutamate decarboxylase activity (EC 4.1.1.15)
Where:
  L-Glu = L-glutamate(1-)
  GABA = gamma-aminobutyric acid zwitterion
  GAD = any of LOC100191549, LOC100381655, LOC100273302
Next: step 2

Step 2: Formation of succinic semialdehyde
GABA + PYR → L-Ala + SUCCSA
Compartment: mitochondrial matrix
Catalysed by: GABA-T [mitochondrion], 4-aminobutyrate:pyruvate transaminase activity (EC 2.6.1.96)
Where:
  PYR = pyruvate
  L-Ala = L-alanine zwitterion
  SUCCSA = 4-oxobutanoate
  GABA-T = any of Homologues of GABA-T1, LOC100282236
  Homologues of GABA-T1 = any of LOC100286148, LOC103645944
Next: step 3

Step 3: Formation of succinate
H2O + NAD+ [mitochondrial matrix] + SUCCSA [mitochondrial matrix] → SUCCA [mitochondrial matrix] + NADH [mitochondrial matrix]
Catalysed by: Homologues of Succinate-semialdehyde dehydrogenase [mitochondrion], succinate-semialdehyde dehydrogenase (NAD+) activity (EC 1.2.1.24)
Where:
  SUCCA = succinate(2-)
  Homologues of Succinate-semialdehyde dehydrogenase = any of LOC100280779, LOC100284047

Members (8): LOC100191549, LOC100273302, LOC100280779, LOC100282236, LOC100284047, LOC100286148, LOC100381655, LOC103645944